D-ribose degradation in Photobacterium frigidiphilum

Class: Carbohydrate metabolism. Proteins placed by automatic annotation (unreviewed entries).

Sub-pathway: D-ribose 5-phosphate from beta-D-ribopyranose
Step 1 of 2: D-ribose pyranase (EC 5.4.99.62). Genes: rbsD (C9J12_14300, A0A2T3JFI9)
  beta-D-ribopyranose = beta-D-ribofuranose [RHEA:25432]
Step 2 of 2: ribokinase (EC 2.7.1.15). Genes: rbsK (C9J12_14320, A0A2T3JFL7)
  D-ribose + ATP = D-ribose 5-phosphate + ADP + H(+) [RHEA:13697]
